Organism: Ptilorrhoa leucosticta. Proteins placed by automatic annotation (unreviewed entries).

Sub-pathway: xanthine from guanine
Step 1 of 1: guanine deaminase (EC 3.5.4.3). Genes: Gda (PTILEU_R14233, A0A7K8MJ98)
  guanine + H2O + H(+) = xanthine + NH4(+) [RHEA:14665]

Pathway: guanine degradation (purine metabolism) in Ptilorrhoa leucosticta.
